Organism: Setaria viridis
Source: PlantRegMap (part 2 of 2)
Method: promoter scan with the factor's binding motif, no further support

Genes with the motif in their promoter, continued:
Sevir.5G100100, Sevir.5G100200, Sevir.5G102600, Sevir.5G103900, Sevir.5G105500, Sevir.5G105600, Sevir.5G106800, Sevir.5G107600, Sevir.5G107700, Sevir.5G109300, Sevir.5G112600, Sevir.5G113400, Sevir.5G113600, Sevir.5G119000, Sevir.5G122400, Sevir.5G123700, Sevir.5G128300, Sevir.5G128400, Sevir.5G129000, Sevir.5G130800, Sevir.5G131100, Sevir.5G131700, Sevir.5G134700, Sevir.5G139100, Sevir.5G139400,
Sevir.5G139500, Sevir.5G140900, Sevir.5G141200, Sevir.5G148000, Sevir.5G148400, Sevir.5G149700, Sevir.5G149800, Sevir.5G151600, Sevir.5G152700, Sevir.5G154700, Sevir.5G156400, Sevir.5G163200, Sevir.5G163900, Sevir.5G169500, Sevir.5G170200, Sevir.5G171800, Sevir.5G173000, Sevir.5G173600, Sevir.5G173900, Sevir.5G175200, Sevir.5G179500, Sevir.5G180000, Sevir.5G180400, Sevir.5G183400, Sevir.5G186200,
Sevir.5G188000, Sevir.5G188200, Sevir.5G190400, Sevir.5G191000, Sevir.5G197500, Sevir.5G202000, Sevir.5G202900, Sevir.5G205000, Sevir.5G205200, Sevir.5G205800, Sevir.5G206100, Sevir.5G206500, Sevir.5G208800, Sevir.5G212400, Sevir.5G214400, Sevir.5G217600, Sevir.5G218300, Sevir.5G218900, Sevir.5G221400, Sevir.5G222300, Sevir.5G222500, Sevir.5G224300, Sevir.5G225400, Sevir.5G226200, Sevir.5G226500,
Sevir.5G228200, Sevir.5G228900, Sevir.5G230600, Sevir.5G231300, Sevir.5G231400, Sevir.5G234300, Sevir.5G239100, Sevir.5G240900, Sevir.5G241600, Sevir.5G248100, Sevir.5G250900, Sevir.5G252400, Sevir.5G252600, Sevir.5G254600, Sevir.5G255900, Sevir.5G256700, Sevir.5G258000, Sevir.5G259400, Sevir.5G259700, Sevir.5G260600, Sevir.5G263900, Sevir.5G266400, Sevir.5G269400, Sevir.5G269600, Sevir.5G272600,
Sevir.5G272900, Sevir.5G273900, Sevir.5G275700, Sevir.5G277800, Sevir.5G277900, Sevir.5G281000, Sevir.5G286400, Sevir.5G292500, Sevir.5G294900, Sevir.5G297400, Sevir.5G302900, Sevir.5G304900, Sevir.5G305400, Sevir.5G309100, Sevir.5G310500, Sevir.5G311300, Sevir.5G315900, Sevir.5G316900, Sevir.5G317100, Sevir.5G317200, Sevir.5G317400, Sevir.5G318800, Sevir.5G321500, Sevir.5G324600, Sevir.5G327000,
Sevir.5G327400, Sevir.5G327800, Sevir.5G328200, Sevir.5G333000, Sevir.5G338900, Sevir.5G345600, Sevir.5G349400, Sevir.5G354000, Sevir.5G354100, Sevir.5G355600, Sevir.5G357400, Sevir.5G359200, Sevir.5G367600, Sevir.5G367900, Sevir.5G369900, Sevir.5G371500, Sevir.5G373800, Sevir.5G380000, Sevir.5G389000, Sevir.5G389300, Sevir.5G392100, Sevir.5G393000, Sevir.5G395700, Sevir.5G401600, Sevir.5G405400,
Sevir.5G406200, Sevir.5G406600, Sevir.5G408000, Sevir.5G409200, Sevir.5G410500, Sevir.5G414100, Sevir.5G414300, Sevir.5G416500, Sevir.5G417300, Sevir.5G419100, Sevir.5G420300, Sevir.5G422200, Sevir.5G422400, Sevir.5G424000, Sevir.5G428500, Sevir.5G429700, Sevir.5G431200, Sevir.5G432000, Sevir.5G434500, Sevir.5G436500, Sevir.5G437900, Sevir.5G439300, Sevir.5G442000, Sevir.5G446300, Sevir.5G453900,
Sevir.5G455000, Sevir.5G457700, Sevir.5G460500, Sevir.5G464900, Sevir.5G465100, Sevir.5G465200, Sevir.5G465300, Sevir.5G465900, Sevir.5G466100, Sevir.5G468200, Sevir.5G469400, Sevir.5G470800, Sevir.5G470900, Sevir.5G473300, Sevir.5G475200, Sevir.5G476400, Sevir.6G001800, Sevir.6G004900, Sevir.6G006300, Sevir.6G006700, Sevir.6G007200, Sevir.6G012900, Sevir.6G016600, Sevir.6G017000, Sevir.6G018100,
Sevir.6G018300, Sevir.6G018400, Sevir.6G018800, Sevir.6G018900, Sevir.6G029400, Sevir.6G029800, Sevir.6G032400, Sevir.6G036500, Sevir.6G037500, Sevir.6G038600, Sevir.6G039700, Sevir.6G039800, Sevir.6G041800, Sevir.6G042700, Sevir.6G047600, Sevir.6G049600, Sevir.6G051400, Sevir.6G054600, Sevir.6G055300, Sevir.6G055500, Sevir.6G056100, Sevir.6G056200, Sevir.6G056400, Sevir.6G057700, Sevir.6G060300,
Sevir.6G060700, Sevir.6G061000, Sevir.6G061500, Sevir.6G062200, Sevir.6G063200, Sevir.6G064100, Sevir.6G065000, Sevir.6G065200, Sevir.6G067700, Sevir.6G069100, Sevir.6G070300, Sevir.6G070700, Sevir.6G071600, Sevir.6G073500, Sevir.6G073700, Sevir.6G073900, Sevir.6G076300, Sevir.6G076500, Sevir.6G076700, Sevir.6G076800, Sevir.6G079800, Sevir.6G080000, Sevir.6G081000, Sevir.6G081400, Sevir.6G082000,
Sevir.6G083200, Sevir.6G089500, Sevir.6G092600, Sevir.6G093400, Sevir.6G093700, Sevir.6G097200, Sevir.6G097400, Sevir.6G099800, Sevir.6G100300, Sevir.6G101500, Sevir.6G105400, Sevir.6G109400, Sevir.6G110200, Sevir.6G113900, Sevir.6G117000, Sevir.6G117100, Sevir.6G118900, Sevir.6G119400, Sevir.6G122300, Sevir.6G124700, Sevir.6G127600, Sevir.6G130000, Sevir.6G132700, Sevir.6G133400, Sevir.6G133600,
Sevir.6G133700, Sevir.6G136500, Sevir.6G137500, Sevir.6G137700, Sevir.6G139000, Sevir.6G139100, Sevir.6G140100, Sevir.6G142000, Sevir.6G143600, Sevir.6G144800, Sevir.6G145800, Sevir.6G147600, Sevir.6G152200, Sevir.6G153100, Sevir.6G153400, Sevir.6G154200, Sevir.6G154500, Sevir.6G154600, Sevir.6G154700, Sevir.6G156100, Sevir.6G156700, Sevir.6G157900, Sevir.6G158100, Sevir.6G158200, Sevir.6G160800,
Sevir.6G165800, Sevir.6G168000, Sevir.6G170400, Sevir.6G170700, Sevir.6G173100, Sevir.6G173900, Sevir.6G174200, Sevir.6G174300, Sevir.6G177300, Sevir.6G178300, Sevir.6G180300, Sevir.6G181700, Sevir.6G182300, Sevir.6G182800, Sevir.6G183400, Sevir.6G184400, Sevir.6G185500, Sevir.6G186200, Sevir.6G186700, Sevir.6G189200, Sevir.6G191100, Sevir.6G193700, Sevir.6G195500, Sevir.6G195800, Sevir.6G195900,
Sevir.6G196900, Sevir.6G198900, Sevir.6G199500, Sevir.6G201200, Sevir.6G201500, Sevir.6G201900, Sevir.6G202300, Sevir.6G202700, Sevir.6G203100, Sevir.6G205900, Sevir.6G206600, Sevir.6G207000, Sevir.6G207300, Sevir.6G207500, Sevir.6G208100, Sevir.6G212000, Sevir.6G212300, Sevir.6G213500, Sevir.6G214500, Sevir.6G214800, Sevir.6G217800, Sevir.6G220900, Sevir.6G221000, Sevir.6G222000, Sevir.6G222300,
Sevir.6G223600, Sevir.6G226100, Sevir.6G226500, Sevir.6G228500, Sevir.6G230300, Sevir.6G232500, Sevir.6G234100, Sevir.6G234600, Sevir.6G235100, Sevir.6G237900, Sevir.6G238000, Sevir.6G242500, Sevir.6G243500, Sevir.6G244500, Sevir.6G245800, Sevir.6G246100, Sevir.6G248900, Sevir.6G249000, Sevir.6G255600, Sevir.6G256300, Sevir.6G259300, Sevir.6G260400, Sevir.7G001400, Sevir.7G002000, Sevir.7G002300,
Sevir.7G003100, Sevir.7G003700, Sevir.7G004100, Sevir.7G005100, Sevir.7G006000, Sevir.7G006500, Sevir.7G008300, Sevir.7G009900, Sevir.7G012000, Sevir.7G013200, Sevir.7G022800, Sevir.7G025300, Sevir.7G026000, Sevir.7G026700, Sevir.7G026900, Sevir.7G027200, Sevir.7G027400, Sevir.7G027600, Sevir.7G028700, Sevir.7G030300, Sevir.7G032900, Sevir.7G033800, Sevir.7G034200, Sevir.7G034500, Sevir.7G034600,
Sevir.7G035600, Sevir.7G036700, Sevir.7G039800, Sevir.7G041700, Sevir.7G041900, Sevir.7G045300, Sevir.7G046300, Sevir.7G047100, Sevir.7G050500, Sevir.7G051200, Sevir.7G052400, Sevir.7G053300, Sevir.7G053400, Sevir.7G053600, Sevir.7G054400, Sevir.7G056100, Sevir.7G059700, Sevir.7G060500, Sevir.7G062100, Sevir.7G062300, Sevir.7G065000, Sevir.7G065400, Sevir.7G065800, Sevir.7G066400, Sevir.7G069700,
Sevir.7G069800, Sevir.7G069900, Sevir.7G070800, Sevir.7G071100, Sevir.7G072500, Sevir.7G076900, Sevir.7G077300, Sevir.7G077400, Sevir.7G077600, Sevir.7G078500, Sevir.7G079000, Sevir.7G081900, Sevir.7G084400, Sevir.7G088500, Sevir.7G090700, Sevir.7G091500, Sevir.7G092300, Sevir.7G093600, Sevir.7G096200, Sevir.7G096400, Sevir.7G096500, Sevir.7G101900, Sevir.7G108200, Sevir.7G109200, Sevir.7G111900,
Sevir.7G112000, Sevir.7G112100, Sevir.7G114000, Sevir.7G114500, Sevir.7G114900, Sevir.7G115000, Sevir.7G116000, Sevir.7G119500, Sevir.7G120500, Sevir.7G120700, Sevir.7G121900, Sevir.7G122600, Sevir.7G123000, Sevir.7G123200, Sevir.7G123300, Sevir.7G125000, Sevir.7G126800, Sevir.7G129500, Sevir.7G130100, Sevir.7G132100, Sevir.7G132200, Sevir.7G134000, Sevir.7G134500, Sevir.7G136300, Sevir.7G138700,
Sevir.7G143200, Sevir.7G143300, Sevir.7G143700, Sevir.7G146500, Sevir.7G151600, Sevir.7G157200, Sevir.7G163500, Sevir.7G164000, Sevir.7G165700, Sevir.7G166800, Sevir.7G168200, Sevir.7G169000, Sevir.7G169300, Sevir.7G170300, Sevir.7G170700, Sevir.7G178900, Sevir.7G179600, Sevir.7G180400, Sevir.7G180800, Sevir.7G182500, Sevir.7G183000, Sevir.7G185700, Sevir.7G189700, Sevir.7G190000, Sevir.7G190100,
Sevir.7G193700, Sevir.7G195700, Sevir.7G200600, Sevir.7G202100, Sevir.7G207600, Sevir.7G208800, Sevir.7G210600, Sevir.7G212500, Sevir.7G213300, Sevir.7G214300, Sevir.7G214400, Sevir.7G214900, Sevir.7G215500, Sevir.7G219300, Sevir.7G221000, Sevir.7G221300, Sevir.7G222700, Sevir.7G230900, Sevir.7G233000, Sevir.7G234600, Sevir.7G234700, Sevir.7G236900, Sevir.7G240100, Sevir.7G241500, Sevir.7G241700,
Sevir.7G242200, Sevir.7G244000, Sevir.7G245400, Sevir.7G245500, Sevir.7G245600, Sevir.7G248900, Sevir.7G250900, Sevir.7G251000, Sevir.7G251100, Sevir.7G254700, Sevir.7G256400, Sevir.7G256800, Sevir.7G257000, Sevir.7G257300, Sevir.7G261600, Sevir.7G264900, Sevir.7G265800, Sevir.7G266700, Sevir.7G269300, Sevir.7G270900, Sevir.7G271100, Sevir.7G271300, Sevir.7G272800, Sevir.7G272900, Sevir.7G279700,
Sevir.7G279800, Sevir.7G283200, Sevir.7G284000, Sevir.7G286400, Sevir.7G290600, Sevir.7G291300, Sevir.7G292100, Sevir.7G292200, Sevir.7G292900, Sevir.7G293400, Sevir.7G293900, Sevir.7G295100, Sevir.7G295500, Sevir.7G298600, Sevir.7G301300, Sevir.7G301400, Sevir.7G302200, Sevir.7G302700, Sevir.7G302900, Sevir.7G303300, Sevir.7G305500, Sevir.7G306300, Sevir.7G310700, Sevir.7G311000, Sevir.7G312500,
Sevir.7G312600, Sevir.7G314300, Sevir.7G315900, Sevir.7G316200, Sevir.7G316300, Sevir.7G316400, Sevir.7G320000, Sevir.7G320900, Sevir.7G321200, Sevir.7G321900, Sevir.7G322600, Sevir.7G322700, Sevir.7G323400, Sevir.7G323500, Sevir.7G324300, Sevir.7G325100, Sevir.7G326000, Sevir.7G329600, Sevir.7G332000, Sevir.7G333500, Sevir.7G336100, Sevir.7G337100, Sevir.7G340600, Sevir.8G000100, Sevir.8G000600,
Sevir.8G001400, Sevir.8G002900, Sevir.8G003200, Sevir.8G008200, Sevir.8G009500, Sevir.8G014900, Sevir.8G017100, Sevir.8G018300, Sevir.8G018500, Sevir.8G018900, Sevir.8G023000, Sevir.8G023600, Sevir.8G028400, Sevir.8G028800, Sevir.8G029300, Sevir.8G030300, Sevir.8G030400, Sevir.8G036400, Sevir.8G038100, Sevir.8G039600, Sevir.8G044100, Sevir.8G044200, Sevir.8G044400, Sevir.8G045600, Sevir.8G045800,
Sevir.8G048800, Sevir.8G049700, Sevir.8G050200, Sevir.8G050300, Sevir.8G055300, Sevir.8G055400, Sevir.8G055500, Sevir.8G056700, Sevir.8G057000, Sevir.8G057300, Sevir.8G057500, Sevir.8G057900, Sevir.8G059600, Sevir.8G059900, Sevir.8G060300, Sevir.8G060900, Sevir.8G064300, Sevir.8G064800, Sevir.8G065400, Sevir.8G065500, Sevir.8G069300, Sevir.8G070300, Sevir.8G073600, Sevir.8G074300, Sevir.8G074700,
Sevir.8G075700, Sevir.8G076200, Sevir.8G077400, Sevir.8G080300, Sevir.8G082200, Sevir.8G084400, Sevir.8G085100, Sevir.8G085200, Sevir.8G086000, Sevir.8G088300, Sevir.8G090100, Sevir.8G090500, Sevir.8G095900, Sevir.8G096000, Sevir.8G098900, Sevir.8G100000, Sevir.8G100700, Sevir.8G102500, Sevir.8G103900, Sevir.8G104400, Sevir.8G111600, Sevir.8G114400, Sevir.8G116300, Sevir.8G116800, Sevir.8G119900,
Sevir.8G120400, Sevir.8G120700, Sevir.8G122100, Sevir.8G122300, Sevir.8G125900, Sevir.8G126000, Sevir.8G126300, Sevir.8G127400, Sevir.8G127900, Sevir.8G130900, Sevir.8G133600, Sevir.8G134800, Sevir.8G135300, Sevir.8G136100, Sevir.8G136300, Sevir.8G136900, Sevir.8G137400, Sevir.8G138200, Sevir.8G139400, Sevir.8G141700, Sevir.8G142600, Sevir.8G143100, Sevir.8G144300, Sevir.8G146600, Sevir.8G148800,
Sevir.8G149800, Sevir.8G150500, Sevir.8G151000, Sevir.8G151200, Sevir.8G152900, Sevir.8G155900, Sevir.8G158500, Sevir.8G160200, Sevir.8G161500, Sevir.8G165100, Sevir.8G170700, Sevir.8G171400, Sevir.8G171800, Sevir.8G172100, Sevir.8G173800, Sevir.8G174000, Sevir.8G174900, Sevir.8G176000, Sevir.8G176200, Sevir.8G176300, Sevir.8G176500, Sevir.8G178300, Sevir.8G178700, Sevir.8G179400, Sevir.8G179600,
Sevir.8G182200, Sevir.8G183900, Sevir.8G184000, Sevir.8G184500, Sevir.8G184600, Sevir.8G185000, Sevir.8G185300, Sevir.8G185500, Sevir.8G189200, Sevir.8G190000, Sevir.8G190700, Sevir.8G192700, Sevir.8G192900, Sevir.8G194100, Sevir.8G194200, Sevir.8G196000, Sevir.8G199500, Sevir.8G199700, Sevir.8G201500, Sevir.8G201900, Sevir.8G203600, Sevir.8G205000, Sevir.8G208400, Sevir.8G209400, Sevir.8G209600,
Sevir.8G213600, Sevir.8G214900, Sevir.8G217200, Sevir.8G218400, Sevir.8G218600, Sevir.8G219200, Sevir.8G223400, Sevir.8G223600, Sevir.8G224600, Sevir.8G227000, Sevir.8G227600, Sevir.8G228200, Sevir.8G231100, Sevir.8G232200, Sevir.8G233700, Sevir.8G235100, Sevir.8G237700, Sevir.8G237900, Sevir.8G238100, Sevir.8G239700, Sevir.8G240000, Sevir.8G241700, Sevir.8G243600, Sevir.8G246600, Sevir.8G248600,
Sevir.8G248700, Sevir.8G253100, Sevir.8G253500, Sevir.8G253800, Sevir.8G254300, Sevir.8G254700, Sevir.8G255900, Sevir.8G257100, Sevir.8G259800, Sevir.8G260700, Sevir.8G261000, Sevir.8G261100, Sevir.8G262200, Sevir.8G263200, Sevir.9G001800, Sevir.9G002400, Sevir.9G002600, Sevir.9G004900, Sevir.9G006000, Sevir.9G006200, Sevir.9G008500, Sevir.9G011500, Sevir.9G011800, Sevir.9G017100, Sevir.9G017200,
Sevir.9G017700, Sevir.9G019900, Sevir.9G020800, Sevir.9G024000, Sevir.9G024300, Sevir.9G025900, Sevir.9G028700, Sevir.9G029000, Sevir.9G031200, Sevir.9G032500, Sevir.9G034900, Sevir.9G035100, Sevir.9G037000, Sevir.9G039100, Sevir.9G042500, Sevir.9G046000, Sevir.9G046500, Sevir.9G046600, Sevir.9G048000, Sevir.9G049800, Sevir.9G051100, Sevir.9G053300, Sevir.9G053800, Sevir.9G056100, Sevir.9G057600,
Sevir.9G057900, Sevir.9G060200, Sevir.9G060600, Sevir.9G060900, Sevir.9G061200, Sevir.9G062700, Sevir.9G062800, Sevir.9G064600, Sevir.9G064700, Sevir.9G069600, Sevir.9G070100, Sevir.9G070200, Sevir.9G071900, Sevir.9G072400, Sevir.9G072800, Sevir.9G078000, Sevir.9G079000, Sevir.9G079600, Sevir.9G081400, Sevir.9G082600, Sevir.9G083200, Sevir.9G083800, Sevir.9G084500, Sevir.9G088900, Sevir.9G091700,
Sevir.9G092300, Sevir.9G093700, Sevir.9G096000, Sevir.9G096700, Sevir.9G096900, Sevir.9G098500, Sevir.9G099500, Sevir.9G101200, Sevir.9G102400, Sevir.9G102800, Sevir.9G104300, Sevir.9G106700, Sevir.9G106800, Sevir.9G107700, Sevir.9G109500, Sevir.9G111600, Sevir.9G113100, Sevir.9G115700, Sevir.9G116800, Sevir.9G118700, Sevir.9G123300, Sevir.9G123500, Sevir.9G124600, Sevir.9G124800, Sevir.9G125100,
Sevir.9G126500, Sevir.9G126600, Sevir.9G127300, Sevir.9G128400, Sevir.9G131000, Sevir.9G133300, Sevir.9G135800, Sevir.9G137400, Sevir.9G139400, Sevir.9G140300, Sevir.9G142800, Sevir.9G148100, Sevir.9G152100, Sevir.9G153000, Sevir.9G153800, Sevir.9G154000, Sevir.9G155600, Sevir.9G156300, Sevir.9G158400, Sevir.9G160100, Sevir.9G160500, Sevir.9G162000, Sevir.9G163600, Sevir.9G167900, Sevir.9G168700,
Sevir.9G170200, Sevir.9G173600, Sevir.9G173900, Sevir.9G174600, Sevir.9G177800, Sevir.9G182000, Sevir.9G182300, Sevir.9G182700, Sevir.9G184400, Sevir.9G185500, Sevir.9G186700, Sevir.9G187200, Sevir.9G188500, Sevir.9G189400, Sevir.9G189500, Sevir.9G190300, Sevir.9G192100, Sevir.9G192500, Sevir.9G193200, Sevir.9G194900, Sevir.9G197100, Sevir.9G198200, Sevir.9G198800, Sevir.9G201700, Sevir.9G204200,
Sevir.9G204600, Sevir.9G204900, Sevir.9G206000, Sevir.9G209500, Sevir.9G209700, Sevir.9G209900, Sevir.9G210000, Sevir.9G211000, Sevir.9G212000, Sevir.9G212200, Sevir.9G214200, Sevir.9G217400, Sevir.9G217600, Sevir.9G218600, Sevir.9G220000, Sevir.9G220100, Sevir.9G223000, Sevir.9G225500, Sevir.9G226200, Sevir.9G226500, Sevir.9G226800, Sevir.9G227400, Sevir.9G228400, Sevir.9G229100, Sevir.9G229600,
Sevir.9G229900, Sevir.9G230800, Sevir.9G231900, Sevir.9G237000, Sevir.9G239100, Sevir.9G244900, Sevir.9G245100, Sevir.9G246100, Sevir.9G246200, Sevir.9G246600, Sevir.9G248900, Sevir.9G249100, Sevir.9G249700, Sevir.9G250200, Sevir.9G252100, Sevir.9G253400, Sevir.9G257900, Sevir.9G260500, Sevir.9G264600, Sevir.9G264900, Sevir.9G267600, Sevir.9G270400, Sevir.9G270800, Sevir.9G271400, Sevir.9G273300,
Sevir.9G276500, Sevir.9G278900, Sevir.9G279100, Sevir.9G279700, Sevir.9G280800, Sevir.9G281500, Sevir.9G282100, Sevir.9G283100, Sevir.9G283300, Sevir.9G287300, Sevir.9G289800, Sevir.9G290200, Sevir.9G291400, Sevir.9G292200, Sevir.9G293300, Sevir.9G293900, Sevir.9G295200, Sevir.9G298000, Sevir.9G301300, Sevir.9G304200, Sevir.9G307000, Sevir.9G314600, Sevir.9G315900, Sevir.9G316800, Sevir.9G317300,
Sevir.9G318500, Sevir.9G319600, Sevir.9G319700, Sevir.9G320300, Sevir.9G321000, Sevir.9G323000, Sevir.9G325400, Sevir.9G328100, Sevir.9G331600, Sevir.9G332900, Sevir.9G333400, Sevir.9G336600, Sevir.9G337400, Sevir.9G337500, Sevir.9G338400, Sevir.9G340800, Sevir.9G340900, Sevir.9G343500, Sevir.9G344200, Sevir.9G346900, Sevir.9G349200, Sevir.9G352600, Sevir.9G352800, Sevir.9G359300, Sevir.9G359400,
Sevir.9G360100, Sevir.9G360200, Sevir.9G360600, Sevir.9G360700, Sevir.9G363200, Sevir.9G364700, Sevir.9G365300, Sevir.9G367500, Sevir.9G368600, Sevir.9G369400, Sevir.9G370300, Sevir.9G370500, Sevir.9G373700, Sevir.9G375800, Sevir.9G375900, Sevir.9G376400, Sevir.9G377300, Sevir.9G380400, Sevir.9G380500, Sevir.9G382000, Sevir.9G385400, Sevir.9G389100, Sevir.9G390400, Sevir.9G392900, Sevir.9G393200,
Sevir.9G393800, Sevir.9G395400, Sevir.9G395900, Sevir.9G397000, Sevir.9G397900, Sevir.9G398000, Sevir.9G399600, Sevir.9G400900, Sevir.9G403400, Sevir.9G403500, Sevir.9G404400, Sevir.9G405100, Sevir.9G409100, Sevir.9G411300, Sevir.9G411900, Sevir.9G412900, Sevir.9G413700, Sevir.9G414100, Sevir.9G415000, Sevir.9G416200, Sevir.9G417600, Sevir.9G419100, Sevir.9G420700, Sevir.9G424700, Sevir.9G425600,
Sevir.9G425700, Sevir.9G427700, Sevir.9G429900, Sevir.9G430300, Sevir.9G432600, Sevir.9G436300, Sevir.9G437800, Sevir.9G437900, Sevir.9G439700, Sevir.9G441300, Sevir.9G441800, Sevir.9G442800, Sevir.9G447000, Sevir.9G448300, Sevir.9G449600, Sevir.9G449700, Sevir.9G451300, Sevir.9G453600, Sevir.9G453700, Sevir.9G453800, Sevir.9G455800, Sevir.9G456300, Sevir.9G460400, Sevir.9G461400, Sevir.9G463600,
Sevir.9G463700, Sevir.9G465400, Sevir.9G465600, Sevir.9G466200, Sevir.9G468000, Sevir.9G474000, Sevir.9G477100, Sevir.9G478000, Sevir.9G479200, Sevir.9G482600, Sevir.9G483000, Sevir.9G483300, Sevir.9G484800, Sevir.9G485100, Sevir.9G490800, Sevir.9G490900, Sevir.9G491200, Sevir.9G492900, Sevir.9G494200, Sevir.9G495200, Sevir.9G499100, Sevir.9G499900, Sevir.9G502500, Sevir.9G502700, Sevir.9G505000,
Sevir.9G505800, Sevir.9G506800, Sevir.9G509300, Sevir.9G509700, Sevir.9G510200, Sevir.9G514200, Sevir.9G519100, Sevir.9G520100, Sevir.9G522200, Sevir.9G524100, Sevir.9G524400, Sevir.9G526500, Sevir.9G527400, Sevir.9G528800, Sevir.9G529000, Sevir.9G540300, Sevir.9G542100, Sevir.9G542900, Sevir.9G547900, Sevir.9G548800, Sevir.9G550500, Sevir.9G551900, Sevir.9G552900, Sevir.9G554900, Sevir.9G556900,
Sevir.9G558300, Sevir.9G558800, Sevir.9G561900, Sevir.9G566500, Sevir.9G568100, Sevir.9G569400, Sevir.9G572700, Sevir.9G573200, Sevir.9G575200, Sevir.9G575900, Sevir.9G577700, Sevir.9G579100, Sevir.9G580000, Sevir.9G580600, Sevir.9G581200, Sevir.J000600, Sevir.J001500, Sevir.J002600, Sevir.J003200, Sevir.J003900, Sevir.J006000, Sevir.J007100, Sevir.J009100, Sevir.J009200, Sevir.J010100,
Sevir.J010200, Sevir.J011000, Sevir.J012600, Sevir.J012900, Sevir.J014900

Regulon: Sevir.2G143700 targets
